Hexose metabolism in Shewanella fodinae

Class: Carbohydrate metabolism. Proteins placed by automatic annotation (unreviewed entries).

Member: aldose 1-epimerase (EC 5.1.3.3). Genes: EDC91_11751 (A0A4R2F7C5)
  alpha-D-glucose = beta-D-glucose [RHEA:10264]
